Ligases: forming carbon-carbon bonds (EC 6.4) in the metabolic network maranas_iRS1597 of Arabidopsis thaliana (Mouse-ear cress)

- acetyl-CoA carboxylase (R04386_LSQBKT_c_RSQBKT_): acetyl-CoA + Carboxybiotin-carboxyl-carrier protein <=> malonyl-CoA + Holo-[carboxylase] [cytoplasm]. Genes: ACC1. EC 6.4.1.2
- acetyl-CoA carboxylase (R00742_LSQBKT_p_RSQBKT_): malonyl-CoA + ADP + H(+) + phosphate => hydrogencarbonate + acetyl-CoA + ATP [periplasmic space]. Genes: ACC1 and CAC3. EC 6.4.1.2
- methylcrotonoyl-CoA carboxylase (R04138_LSQBKT_c_RSQBKT_): ADP + 3-methyl-(2E)-glutaconyl-CoA + H(+) + phosphate => hydrogencarbonate + 3-methylbut-2-enoyl-CoA + ATP [cytoplasm]. Genes: MCCB. EC 6.4.1.4
